Hydrogen sulfide biosynthesis in Acidithiobacillus thiooxidans ATCC 19377

Class: Sulfur metabolism. Proteins placed by automatic annotation (unreviewed entries).

Sub-pathway: sulfite from sulfate
Step 1 of 3: sulfate adenylyltransferase (EC 2.7.7.4); adenylyl-sulfate kinase (EC 2.7.1.25). Genes: sat/cysC (GCD22_00907, A0A5P9XNR6)
  sulfate + ATP + H(+) = adenosine 5'-phosphosulfate + diphosphate [RHEA:18133]
  adenosine 5'-phosphosulfate + ATP = 3'-phosphoadenylyl sulfate + ADP + H(+) [RHEA:24152]
